MapMan bin: Protein biosynthesis > ribosome biogenesis > small ribosomal subunit (SSU) > SSU processome > pre-40S ribosomal subunit nuclear assembly > UtpC module > assembly factor (UTP22)
Species: Aquilegia oxysepala
Database: MapMan bin assignment (PLAZA 5.0)
Identifier: 17.1.3.2.1.4.1
Parent bin: Protein biosynthesis > ribosome biogenesis > small ribosomal subunit (SSU) > SSU processome > pre-40S ribosomal subunit nuclear assembly > UtpC module

Genes assigned to this bin (1):
- Aqoxy6G01122
